L-proline degradation into L-glutamate in Anopheles dirus

Class: Amino-acid degradation. Proteins placed by automatic annotation (unreviewed entries).

Sub-pathway: L-glutamate from L-proline
Step 2 of 2: L-glutamate gamma-semialdehyde dehydrogenase (EC 1.2.1.88). Genes: ADIR005426 (A0A182NCR2)
  L-glutamate 5-semialdehyde + NAD(+) + H2O = L-glutamate + NADH + 2 H(+) [RHEA:30235]
